Citrate cycle (TCA cycle) in Candidatus Filomicrobium marinum
Subsystem of KBase model GCF_000981545.1, a genome-scale metabolic model of Candidatus Filomicrobium marinum. It holds 11 reactions and 16 genes.
The model file names no subsystems; reactions are grouped by the subsystem or pathway that their identifiers have in BiGG, VMH, KEGG or MetaCyc, so a group may be only a fragment of its pathway.

1. (S)-malate:NAD+ oxidoreductase (rxn00248_c0), EC 1.1.1.299, 1.1.1.37
   NAD + L-Malate <-> NADH + Oxaloacetate + H+  (cytosol)
   Genes: YBN1229_RS05090

2. acetyl-CoA:oxaloacetate C-acetyltransferase (thioester-hydrolysing) (rxn00256_c0), EC 2.3.3.1, 2.3.3.16, 2.3.3.3
   H2O + Acetyl-CoA + Oxaloacetate -> CoA + H+ + Citrate  (cytosol)
   Genes: YBN1229_RS13505

3. citrate hydro-lyase (cis-aconitate-forming) (rxn00974_c0), EC 4.2.1.3, 4.2.1.4
   Citrate <-> H2O + cis-Aconitate  (cytosol)
   Genes: YBN1229_RS04960

4. isocitrate hydro-lyase (cis-aconitate-forming) (rxn01388_c0), EC 4.2.1.3
   Isocitrate <-> H2O + cis-Aconitate  (cytosol)
   Genes: YBN1229_RS04960

5. Succinate:CoA ligase (ADP-forming) (rxn00285_c0), EC 6.2.1.5
   ATP + CoA + Succinate <-> ADP + Phosphate + Succinyl-CoA  (cytosol)
   Genes: YBN1229_RS15500 and YBN1229_RS16325 and YBN1229_RS16330 and YBN1229_RS03415 and YBN1229_RS05100 and YBN1229_RS15495 and YBN1229_RS05660 and YBN1229_RS05095 and YBN1229_RS05665

6. succinyl-CoA:enzyme N6-(dihydrolipoyl)lysine S-succinyltransferase (rxn01872_c0), EC 2.3.1.61
   Succinyl-CoA + Dihydrolipoamide <-> CoA + S-Succinyldihydrolipoamide  (cytosol)
   Genes: YBN1229_RS05110

7. 3-Carboxy-1-hydroxypropyl-ThPP:lipoamde (rxn02376_c0), EC 1.2.4.2
   Lipoamide + 3-Carboxy-1-hydroxypropyl-ThPP <-> TPP + S-Succinyldihydrolipoamide  (cytosol)
   Genes: YBN1229_RS05105

8. 2-Oxoglutarate:Thiamin diphosphate 2-oxidoreductase(decarboxylating (rxn00441_c0), EC 1.2.4.2
   2-Oxoglutarate + TPP + H+ -> CO2 + 3-Carboxy-1-hydroxypropyl-ThPP  (cytosol)
   Genes: YBN1229_RS05105

9. (S)-malate hydro-lyase (fumarate-forming) (rxn00799_c0), EC 4.2.1.2
   L-Malate <-> H2O + Fumarate  (cytosol)
   Genes: YBN1229_RS18235

10. Isocitrate:NADP+ oxidoreductase (decarboxylating) (rxn01387_c0), EC 1.1.1.42
   NADP + Isocitrate <-> NADPH + H+ + Oxalosuccinate  (cytosol)
   Genes: YBN1229_RS14775

11. oxalosuccinate carboxy-lyase (2-oxoglutarate-forming) (rxn00199_c0), EC 1.1.1.42, 4.1.1.-
   H+ + Oxalosuccinate -> CO2 + 2-Oxoglutarate  (cytosol)
   Genes: YBN1229_RS14775